IMP biosynthesis via de novo pathway in Devosia ginsengisoli

Class: Purine metabolism. Proteins placed by automatic annotation (unreviewed entries).

Sub-pathway: IMP from 5-formamido-1-(5-phospho-D-ribosyl)imidazole-4-carboxamide
Step 1 of 1: IMP cyclohydrolase (EC 3.5.4.10); phosphoribosylaminoimidazolecarboxamide formyltransferase (EC 2.1.2.3). Genes: purH (FPZ08_16205, A0A5B8LXD7)
  IMP + H2O = 5-formamido-1-(5-phospho-D-ribosyl)imidazole-4-carboxamide [RHEA:18445]
  (6R)-10-formyltetrahydrofolate + 5-amino-1-(5-phospho-beta-D-ribosyl)imidazole-4-carboxamide = 5-formamido-1-(5-phospho-D-ribosyl)imidazole-4-carboxamide + (6S)-5,6,7,8-tetrahydrofolate [RHEA:22192]

Sub-pathway: N(1)-(5-phospho-D-ribosyl)glycinamide from 5-phospho-alpha-D-ribose 1-diphosphate
Step 1 of 2: amidophosphoribosyltransferase (EC 2.4.2.14). Genes: purF (FPZ08_03110, A0A5B8LRH1)
  5-phospho-beta-D-ribosylamine + L-glutamate + diphosphate = 5-phospho-alpha-D-ribose 1-diphosphate + L-glutamine + H2O [RHEA:14905]
Step 2 of 2: phosphoribosylamine--glycine ligase (EC 6.3.4.13). Genes: purD (FPZ08_00660, A0A5B8LNW2)
  5-phospho-beta-D-ribosylamine + glycine + ATP = N(1)-(5-phospho-beta-D-ribosyl)glycinamide + ADP + phosphate + H(+) [RHEA:17453]

Sub-pathway: N(2)-formyl-N(1)-(5-phospho-D-ribosyl)glycinamide from N(1)-(5-phospho-D-ribosyl)glycinamide (10-formyl THF route)
Step 1 of 1: phosphoribosylglycinamide formyltransferase 1 (EC 2.1.2.2). Genes: purN (FPZ08_05705, A0A5B8LQF3)
  N(1)-(5-phospho-beta-D-ribosyl)glycinamide + (6R)-10-formyltetrahydrofolate = N(2)-formyl-N(1)-(5-phospho-beta-D-ribosyl)glycinamide + (6S)-5,6,7,8-tetrahydrofolate + H(+) [RHEA:15053]

Sub-pathway: 5-amino-1-(5-phospho-D-ribosyl)imidazole from N(2)-formyl-N(1)-(5-phospho-D-ribosyl)glycinamide
Step 1 of 2: phosphoribosylformylglycinamidine synthase (EC 6.3.5.3). Genes: purS (FPZ08_07760, A0A5B8LQZ3), purL (FPZ08_08195, A0A5B8LSL1)
  N(2)-formyl-N(1)-(5-phospho-beta-D-ribosyl)glycinamide + L-glutamine + ATP + H2O = 2-formamido-N(1)-(5-O-phospho-beta-D-ribosyl)acetamidine + L-glutamate + ADP + phosphate + H(+) [RHEA:17129]
Step 1 of 2: phosphoribosylformylglycinamidine synthase (EC 6.3.5.3); glutaminase (EC 3.5.1.2). Genes: purQ (FPZ08_08185, A0A5B8LRG5)
  N(2)-formyl-N(1)-(5-phospho-beta-D-ribosyl)glycinamide + L-glutamine + ATP + H2O = 2-formamido-N(1)-(5-O-phospho-beta-D-ribosyl)acetamidine + L-glutamate + ADP + phosphate + H(+) [RHEA:17129]
  L-glutamine + H2O = L-glutamate + NH4(+) [RHEA:15889]
Step 2 of 2: phosphoribosylformylglycinamidine cyclo-ligase (EC 6.3.3.1). Genes: purM (FPZ08_05700, A0A5B8LRF5)
  2-formamido-N(1)-(5-O-phospho-beta-D-ribosyl)acetamidine + ATP = 5-amino-1-(5-phospho-beta-D-ribosyl)imidazole + ADP + phosphate + H(+) [RHEA:23032]

Sub-pathway: 5-amino-1-(5-phospho-D-ribosyl)imidazole-4-carboxylate from 5-amino-1-(5-phospho-D-ribosyl)imidazole (N5-CAIR route)
Step 1 of 2: 5-(carboxyamino)imidazole ribonucleotide synthase (EC 6.3.4.18). Genes: purK (FPZ08_12070, A0A5B8LY72)
  5-amino-1-(5-phospho-beta-D-ribosyl)imidazole + hydrogencarbonate + ATP = 5-carboxyamino-1-(5-phospho-D-ribosyl)imidazole + ADP + phosphate + 2 H(+) [RHEA:19317]
Step 2 of 2: 5-(carboxyamino)imidazole ribonucleotide mutase (EC 5.4.99.18). Genes: purE (FPZ08_12065, A0A5B8LYY6)
  5-carboxyamino-1-(5-phospho-D-ribosyl)imidazole + H(+) = 5-amino-1-(5-phospho-D-ribosyl)imidazole-4-carboxylate [RHEA:13193]

Sub-pathway: 5-amino-1-(5-phospho-D-ribosyl)imidazole-4-carboxamide from 5-amino-1-(5-phospho-D-ribosyl)imidazole-4-carboxylate
Step 1 of 2: phosphoribosylaminoimidazolesuccinocarboxamide synthase (EC 6.3.2.6). Genes: purC (FPZ08_07755, A0A5B8LR05)
  5-amino-1-(5-phospho-D-ribosyl)imidazole-4-carboxylate + L-aspartate + ATP = (2S)-2-[5-amino-1-(5-phospho-beta-D-ribosyl)imidazole-4-carboxamido]succinate + ADP + phosphate + 2 H(+) [RHEA:22628]
Step 2 of 2: adenylosuccinate lyase (EC 4.3.2.2). Genes: FPZ08_07725 (A0A5B8LS01)
  (2S)-2-[5-amino-1-(5-phospho-beta-D-ribosyl)imidazole-4-carboxamido]succinate = 5-amino-1-(5-phospho-beta-D-ribosyl)imidazole-4-carboxamide + fumarate [RHEA:23920]
  N(6)-(1,2-dicarboxyethyl)-AMP = fumarate + AMP [RHEA:16853]

Sub-pathway: formate from 10-formyl-5,6,7,8-tetrahydrofolate
Step 1 of 1: formyltetrahydrofolate deformylase (EC 3.5.1.10). Genes: purU (FPZ08_14520, A0A5B8LU80), purU (FPZ08_19650, A0A5B8LY74), purU (FPZ08_20560, A0A5B8M0F0)
  (6R)-10-formyltetrahydrofolate + H2O = (6S)-5,6,7,8-tetrahydrofolate + formate + H(+) [RHEA:19833]
